Organism: Zhengella mangrovi. Proteins placed by automatic annotation (unreviewed entries).

Sub-pathway: UDP from UMP (UMPK route)
Step 1 of 1: UMP kinase (EC 2.7.4.22). Genes: pyrH (CSC94_04020, A0A2G1QS99)
  UMP + ATP = UDP + ADP [RHEA:24400]

Sub-pathway: CTP from UDP
Step 2 of 2: CTP synthase (glutamine hydrolyzing) (EC 6.3.4.2). Genes: pyrG (CSC94_04455, A0A2G1QQY4)
  UTP + L-glutamine + ATP + H2O = CTP + L-glutamate + ADP + phosphate + 2 H(+) [RHEA:26426]
  UTP + NH4(+) + ATP = CTP + ADP + phosphate + 2 H(+) [RHEA:16597]
  L-glutamine + H2O = L-glutamate + NH4(+) [RHEA:15889]

Pathway: CTP biosynthesis via de novo pathway (pyrimidine metabolism) in Zhengella mangrovi.
